472705.4 (emmamglass/ProbioticsAndWomensHealth): Taurine and hypotaurine metabolism
Organism: Pantoea conspicua
4 reactions and 6 genes.
The model file names no subsystems; reactions are grouped by the subsystem or pathway that their identifiers have in BiGG, VMH, KEGG or MetaCyc, so a group may be only a fragment of its pathway.
The model names genes by KEGG entries, such as pagg:AL522_17600. These are probably homologs, not this organism's own genes.

reaction | equation | compartment | EC | gene rule | PMID
rxn34298_c: Acetyl-Coa:Phosphate Acetyltransferase | Acetyl-CoA + Phosphate <-> Acetylphosphate + CoA | cytosol | 2.3.1.8 | pagg:AL522_17600 | -
rxn34299_c: Acetate Kinase (Ec:2.7.2.1) | ATP + Acetate <-> ADP + Acetylphosphate | cytosol | 2.7.2.1, 2.7.2.15 | pagc:BEE12_01140 | -
rxn03630_c: Taurine, 2-oxoglutarate:O2 oxidoreductase (sulfite-forming) | Taurine + O2 + 2-Oxoglutarate -> Aminoacetaldehyde + CO2 + Succinate + Sulfite | cytosol | 1.14.11.17 | pva:Pvag_2910 | -
rxn06025_c: (5-L-Glutamyl)-Peptide:Taurine 5-Glutamyltransferase | (5-L-Glutamyl)-peptide + Taurine <-> 5-Glutamyl-taurine + Peptide | cytosol | 2.3.2.2 | pey:EE896_18615 or bxe:Bxe_B1050 or pey:EE896_01620 | -